Organism: Selaginella moellendorffii
Source: MapMan bin assignment (PLAZA 5.0)

Genes assigned to this bin (5):
SMO118G0074, SMO145G0267, SMO340G0250, SMO164G0077, SMO197G0013

MapMan bin: Phytohormone action > cytokinin > perception and signal transduction > B-type ARR response activator
Identifier: 11.4.2.4
Parent bin: Phytohormone action > cytokinin > perception and signal transduction
